CTP biosynthesis via de novo pathway in Streptomyces triticagri

Class: Pyrimidine metabolism. Proteins placed by automatic annotation (unreviewed entries).

Sub-pathway: UDP from UMP (UMPK route)
Step 1 of 1: UMP kinase (EC 2.7.4.22). Genes: pyrH (DY218_19930, A0A372M1X4)
  UMP + ATP = UDP + ADP [RHEA:24400]

Sub-pathway: CTP from UDP
Step 2 of 2: CTP synthase (glutamine hydrolyzing) (EC 6.3.4.2). Genes: pyrG (DY218_03530, A0A372MAU4)
  UTP + L-glutamine + ATP + H2O = CTP + L-glutamate + ADP + phosphate + 2 H(+) [RHEA:26426]
  L-glutamine + H2O = L-glutamate + NH4(+) [RHEA:15889]
  UTP + NH4(+) + ATP = CTP + ADP + phosphate + 2 H(+) [RHEA:16597]
